Transport in Micromonospora chersina DSM 44151
Subsystem of EMBL GEMs Micromonospora chersina DSM 44151, a genome-scale metabolic model of Micromonospora chersina DSM 44151. It holds 83 reactions and 85 genes.
The model file names no subsystems; reactions are grouped by the subsystem or pathway that their identifiers have in BiGG, VMH, KEGG or MetaCyc, so a group may be only a fragment of its pathway.

- H+ [extracellular space] + 2-Phosphoglycolate [extracellular space] <-> 2-Phosphoglycolate [cytosol] + H+ [cytosol]. 2 Phosphoglycolate transport inout via proton symport, no gene assigned.
- 3'-AMP [extracellular space] + H+ [extracellular space] <-> H+ [cytosol] + 3'-AMP [cytosol]. 3  AMP transport inout via proton symport, no gene assigned.
- 3'-cmp [extracellular space] + H+ [extracellular space] <-> H+ [cytosol] + 3'-cmp [cytosol]. 3  CMP transport in via proton symport, no gene assigned.
- 3'-GMP [extracellular space] + H+ [extracellular space] <-> H+ [cytosol] + 3'-GMP [cytosol]. Guanosine 3  phsophate transport inout via proton symport, no gene assigned.
- 3'-UMP [extracellular space] + H+ [extracellular space] <-> H+ [cytosol] + 3'-UMP [cytosol]. 3  UMP transport in via proton symport, no gene assigned.
- L Arabinitol [extracellular space] <-> L Arabinitol [cytosol]. L arabinitol transport via passive diffusion, no gene assigned.
- Acetyl-cystine-bimane [cytosol] <-> Acetyl-cystine-bimane [extracellular space]. ACYSBMNt, no gene assigned.
- ATP [cytosol] + H2O [cytosol] + L-Alanine [extracellular space] -> ADP [cytosol] + L-Alanine [cytosol] + H+ [cytosol] + Phosphate [cytosol]. L-alanine transport via ABC system, encoded by WP_091305665.1 and WP_091309901.1 and WP_091320612.1 and ACQPZN_RS22305 and WP_091320623.1.
- ATP [cytosol] + H2O [cytosol] + L-Arabinose [extracellular space] -> ADP [cytosol] + L-Arabinose [cytosol] + H+ [cytosol] + Phosphate [cytosol]. L-arabinose transport via ABC system (EC 3.6.3.17), encoded by WP_091319242.1 or (WP_091312701.1 and WP_091317519.1 and WP_091317678.1).
- L-Arabinose [extracellular space] + H+ [extracellular space] <-> L-Arabinose [cytosol] + H+ [cytosol]. L-arabinose transport via proton symport, encoded by WP_091312486.1 or WP_091317791.1.
- L-Aspartate [extracellular space] + H+ [extracellular space] <-> L-Aspartate [cytosol] + H+ [cytosol]. L aspartate reversible transport via proton symport, encoded by WP_091312288.1.
- Bimane [cytosol] <-> Bimane [extracellular space]. BMNt, no gene assigned.
- Calcium [cytosol] + H+ [extracellular space] <-> H+ [cytosol] + Calcium [extracellular space]. Calcium transport inout via proton antiporter, encoded by WP_091316899.1.
- ATP [cytosol] + Cadmium [cytosol] + H2O [cytosol] -> ADP [cytosol] + H+ [cytosol] + Phosphate [cytosol] + Cadmium [extracellular space]. Cadmium transport out via ABC system (EC 3.6.3.46), encoded by WP_091311475.1 or WP_091313451.1.
- ATP [cytosol] + H2O [cytosol] + Choline [extracellular space] -> ADP [cytosol] + Choline [cytosol] + H+ [cytosol] + Phosphate [cytosol]. Choline transport via ABC system, encoded by WP_091317055.1 and WP_091317058.1 and ACQPZN_RS30000 and ACQPZN_RS29995.
- ATP [cytosol] + H2O [cytosol] + Choline sulfate [extracellular space] -> ADP [cytosol] + H+ [cytosol] + Phosphate [cytosol] + Choline sulfate [cytosol]. Choline sulfate transport in via ABC system, no gene assigned.
- H+ [cytosol] + 2 Chloride [extracellular space] <-> 2 Chloride [cytosol] + H+ [extracellular space]. Chloride transport via proton antiport (2:1) (periplasm), no gene assigned.
- Co2+ [cytosol] <-> Co2+ [extracellular space]. Cobalt (Co+2) transport via diffusion (extracellular to cytoplasm), encoded by WP_091316570.1.
- ATP [cytosol] + H2O [cytosol] + Cys-Gly [extracellular space] -> ADP [cytosol] + Cys-Gly [cytosol] + H+ [cytosol] + Phosphate [cytosol]. Dipeptide transport via ABC system  cgly, encoded by WP_091307466.1 and WP_091307470.1 and WP_091318234.1 and WP_091318240.1.
- ATP [cytosol] + H2O [cytosol] + Fe2+ [extracellular space] -> ADP [cytosol] + Fe2+ [cytosol] + H+ [cytosol] + Phosphate [cytosol]. Iron (II) transport via ABC system, encoded by WP_091305603.1 or WP_091319172.1 or (WP_091306270.1 and WP_091308980.1).
- ATP [cytosol] + H2O [cytosol] + Fe3+ [extracellular space] -> ADP [cytosol] + Fe3+ [cytosol] + H+ [cytosol] + Phosphate [cytosol]. Iron (III) transport via ABC system (EC 3.6.3.30), encoded by WP_091306270.1 and WP_091308980.1.
- Fe3+ [extracellular space] -> Fe3+ [cytosol]. Ferric iron uptake, plasma membrane, encoded by WP_091313528.1 and WP_091313531.1 and WP_091313535.1.
- ATP [cytosol] + H2O [cytosol] + 2 Citrate [extracellular space] + Fe3+ [extracellular space] -> ADP [cytosol] + 2 Citrate [cytosol] + Fe3+ [cytosol] + H+ [cytosol] + Phosphate [cytosol]. Iron  III  dicitrate transport via ABC system, encoded by WP_091310372.1 and WP_091310375.1 and WP_091310377.1.
- Fumarate [extracellular space] + H+ [extracellular space] <-> Fumarate [cytosol] + H+ [cytosol]. Fumarate reversible transport via symport, encoded by WP_091309940.1.
- D-Galactonate [extracellular space] + H+ [extracellular space] <-> D-Galactonate [cytosol] + H+ [cytosol]. D-galactonate transport via proton symport, reversible, no gene assigned.
- D-Galactose [extracellular space] + H+ [extracellular space] -> D-Galactose [cytosol] + H+ [cytosol]. D galactose transport in via proton symport, encoded by WP_091312486.1 or WP_091316222.1 or WP_091320885.1.
- ATP [cytosol] + H2O [cytosol] + D-Glucose [extracellular space] -> ADP [cytosol] + D-Glucose [cytosol] + H+ [cytosol] + Phosphate [cytosol]. D-glucose transport via ABC system (EC 3.6.3.17), encoded by ACQPZN_RS21325 and WP_091321024.1 and WP_091321026.1.
- H+ [extracellular space] + D Gluconate [extracellular space] -> H+ [cytosol] + D Gluconate [cytosol]. D gluconate transport via proton symport, no gene assigned.
- D-Glucuronate [extracellular space] + H+ [extracellular space] <-> D-Glucuronate [cytosol] + H+ [cytosol]. D-glucuronate transport via proton symport, reversible, no gene assigned.
- ATP [cytosol] + H2O [cytosol] + L-Glutamine [extracellular space] -> ADP [cytosol] + L-Glutamine [cytosol] + H+ [cytosol] + Phosphate [cytosol]. L-glutamine transport via ABC system (EC 3.6.3.21), encoded by WP_091306361.1 and WP_091311959.1 and WP_091311963.1 and WP_091311971.1.
- ATP [cytosol] + H2O [cytosol] + L-Glutamate [extracellular space] -> ADP [cytosol] + L-Glutamate [cytosol] + H+ [cytosol] + Phosphate [cytosol]. L-glutamate transport via ABC system (EC 3.6.3.21), encoded by WP_091306361.1 and WP_091306363.1.
- L-Glutamate [extracellular space] + H+ [extracellular space] <-> L-Glutamate [cytosol] + H+ [cytosol]. L glutamate transport via proton symport  reversible, encoded by WP_091312288.1.
- ATP [cytosol] + H2O [cytosol] + Beta-1,3/1,4-glucan (Barley, n=6, Glc beta1->3,4 Glc) [extracellular space] -> ADP [cytosol] + H+ [cytosol] + Phosphate [cytosol] + Beta-1,3/1,4-glucan (Barley, n=6, Glc beta1->3,4 Glc) [cytosol]. Glucan transport via ATP transporter, no gene assigned.
- ATP [cytosol] + H2O [cytosol] + Beta-1,3/1,4-glucan (Barley, n=4, Glc beta1->3,4 Glc) [extracellular space] -> ADP [cytosol] + H+ [cytosol] + Phosphate [cytosol] + Beta-1,3/1,4-glucan (Barley, n=4, Glc beta1->3,4 Glc) [cytosol]. Glucan transport via ATP transporter, no gene assigned.
- L-Glutamate [extracellular space] + Sodium [extracellular space] -> L-Glutamate [cytosol] + Sodium [cytosol]. Na+/glutamate symport, encoded by WP_091312288.1.
- ATP [cytosol] + H2O [cytosol] + Glycine betaine [extracellular space] -> ADP [cytosol] + Glycine betaine [cytosol] + H+ [cytosol] + Phosphate [cytosol]. Glycine betaine transport via ABC system, encoded by WP_091317055.1 and WP_091317058.1 and ACQPZN_RS30000 and ACQPZN_RS29995.
- Glycine betaine [extracellular space] + H+ [extracellular space] <-> Glycine betaine [cytosol] + H+ [cytosol]. Glycine betaine transport via proton symport, reversible, no gene assigned.
- ATP [cytosol] + H2O [cytosol] + Glycerol 3-phosphate [extracellular space] -> ADP [cytosol] + Glycerol 3-phosphate [cytosol] + H+ [cytosol] + Phosphate [cytosol]. Sn-Glycerol 3-phosphate transport via ABC system (EC 3.6.3.20), encoded by WP_091307443.1 and WP_091307447.1 and WP_091307451.1.
- ATP [cytosol] + H2O [cytosol] + Hexanesulfonate [extracellular space] -> ADP [cytosol] + H+ [cytosol] + Phosphate [cytosol] + Hexanesulfonate [cytosol]. Hexanesulfonate transport via ABC system, no gene assigned.
- H+ [extracellular space] + L-Histidine [extracellular space] <-> H+ [cytosol] + L-Histidine [cytosol]. L histidine reversible transport via proton symport, encoded by WP_091317304.1.
- Indole 3 acetaldehyde [cytosol] <-> Indole 3 acetaldehyde [extracellular space]. Indoleacetaldehyde transport  extracellular, no gene assigned.
- ATP [cytosol] + H2O [cytosol] + L-Isoleucine [extracellular space] -> ADP [cytosol] + H+ [cytosol] + L-Isoleucine [cytosol] + Phosphate [cytosol]. L-isoleucine transport via ABC system, encoded by WP_091305665.1 and WP_091309901.1 and WP_091320612.1 and ACQPZN_RS22305 and WP_091320623.1.
- H+ [extracellular space] + Myo-Inositol [extracellular space] <-> H+ [cytosol] + Myo-Inositol [cytosol]. Inositol transport in via proton symport, no gene assigned.
- ATP [cytosol] + H2O [cytosol] + Lactose [extracellular space] -> ADP [cytosol] + H+ [cytosol] + Lactose [cytosol] + Phosphate [cytosol]. Lactose transport via ABC system (import), encoded by WP_091306381.1 and WP_091318447.1 and WP_091321426.1.
- ATP [cytosol] + H2O [cytosol] + L-Leucine [extracellular space] -> ADP [cytosol] + H+ [cytosol] + L-Leucine [cytosol] + Phosphate [cytosol]. L-leucine transport via ABC system, encoded by WP_091305665.1 and WP_091309901.1 and WP_091320612.1 and ACQPZN_RS22305 and WP_091320623.1.
- L-Lactate [cytosol] + H+ [extracellular space] -> H+ [cytosol] + L-Lactate [extracellular space]. L LACt3, encoded by WP_091305798.1.
- ATP [cytosol] + H2O [cytosol] + Laminaribiose [extracellular space] -> ADP [cytosol] + H+ [cytosol] + Phosphate [cytosol] + Laminaribiose [cytosol]. Laminoribiose transport via ABC-transporter, no gene assigned.
- L-Lysine [cytosol] + H+ [extracellular space] -> H+ [cytosol] + L-Lysine [extracellular space]. L lysine transport out via proton antiport reversible, encoded by WP_091306723.1.
- H+ [extracellular space] + L-Malate [extracellular space] <-> H+ [cytosol] + L-Malate [cytosol]. L malate reversible transport via proton symport, encoded by WP_091309940.1.
- ATP [cytosol] + H2O [cytosol] + Maltose [extracellular space] -> ADP [cytosol] + H+ [cytosol] + Maltose [cytosol] + Phosphate [cytosol]. Maltose transport via ABC system (EC 3.6.3.19), encoded by ACQPZN_RS21325 and WP_091321024.1 and WP_091321026.1.
- ATP [cytosol] + H2O [cytosol] + Maltoheptaose [extracellular space] -> ADP [cytosol] + H+ [cytosol] + Maltoheptaose [cytosol] + Phosphate [cytosol]. MALTHPabc, encoded by ACQPZN_RS21325 and WP_091321024.1 and WP_091321026.1.
- ATP [cytosol] + H2O [cytosol] + Mannotetraose [extracellular space] -> ADP [cytosol] + H+ [cytosol] + Phosphate [cytosol] + Mannotetraose [cytosol]. Mannotetraose transport via ABC transporter, no gene assigned.
- Magnesium [extracellular space] -> Magnesium [cytosol]. Magnesium transport in/out via permease (no H+), encoded by WP_091316570.1 or WP_091322023.1.
- H+ [extracellular space] + Mn2+ [extracellular space] -> H+ [cytosol] + Mn2+ [cytosol]. Manganese transport in via proton symport, encoded by WP_091309550.1.
- Sodium [cytosol] + 2 H+ [extracellular space] -> 2 H+ [cytosol] + Sodium [extracellular space]. Sodium proton antiporter (H:NA is 2), encoded by WP_091306005.1.
- H+ [periplasm] + Undecaprenyl diphosphate galactose-rhamnose-mannose-abequose-acetyl [cytosol] -> H+ [cytosol] + Undecaprenyl diphosphate galactose-rhamnose-mannose-abequose-acetyl [periplasm]. O-antigen unit (O5) translocase, no gene assigned.
- Undecaprenyl diphosphate galactose-rhamnose-mannose-abequose-acetyl [periplasm] -> Undecaprenyl diphosphate galactose-rhamnose-mannose-abequose-acetyl [extracellular space]. O-antigen unit (O5) translocase, no gene assigned.
- Phthiocerol dimycocerosate A (Mtb) [cytosol] -> Phthiocerol dimycocerosate A (Mtb) [extracellular space]. Pdima translocase, no gene assigned.
- ATP [cytosol] + H2O [cytosol] + Phosphate [extracellular space] -> ADP [cytosol] + H+ [cytosol] + 2 Phosphate [cytosol]. Phosphate transport via ABC system (EC 3.6.3.27), encoded by pstB.
- ATP [cytosol] + H2O [cytosol] + L-Proline [extracellular space] -> ADP [cytosol] + H+ [cytosol] + Phosphate [cytosol] + L-Proline [cytosol]. L-proline transport via ABC system, encoded by WP_091317055.1 and WP_091317058.1 and ACQPZN_RS30000 and ACQPZN_RS29995.
- ATP [cytosol] + H2O [cytosol] + Putrescine [extracellular space] -> ADP [cytosol] + H+ [cytosol] + Phosphate [cytosol] + Putrescine [cytosol]. Putrescine transport via ABC system (EC 3.6.3.31), encoded by WP_091311988.1 and WP_091311992.1 and WP_091311995.1 and WP_091311998.1.
- H+ [extracellular space] + Raffinose [extracellular space] -> H+ [cytosol] + Raffinose [cytosol]. Raffinose transport in via proton symport, no gene assigned.
- ATP [cytosol] + H2O [cytosol] + D-Ribose [extracellular space] -> ADP [cytosol] + H+ [cytosol] + Phosphate [cytosol] + D-Ribose [cytosol]. D-ribose transport via ABC system (EC 3.6.3.17), encoded by (ACQPZN_RS21325 and WP_091321024.1 and WP_091321026.1) or (WP_091321258.1 and WP_091321260.1 and WP_091321262.1 and WP_091321264.1).
- H+ [extracellular space] + Sulfate [extracellular space] -> H+ [cytosol] + Sulfate [cytosol]. Sulfate transport in via proton symport, encoded by WP_091307149.1 or WP_091321916.1.
- ATP [cytosol] + H2O [cytosol] + Spermidine [extracellular space] -> ADP [cytosol] + H+ [cytosol] + Phosphate [cytosol] + Spermidine [cytosol]. Spermidine transport via ABC system (EC 3.6.3.31), encoded by WP_091311988.1 and WP_091311992.1 and WP_091311995.1 and WP_091311998.1.
- Sulfur [extracellular space] <-> Sulfur [cytosol]. Sulfur diffusion, spontaneous (no gene).
- ATP [cytosol] + H2O [cytosol] + Sucrose [periplasm] -> ADP [cytosol] + H+ [cytosol] + Phosphate [cytosol] + Sucrose [cytosol]. Sucrose ABC transporter (periplasm), encoded by WP_091318885.1 and WP_091318887.1 and WP_091318888.1 and WP_091322047.1.
- ATP [cytosol] + H2O [cytosol] + Trehalose [extracellular space] -> ADP [cytosol] + H+ [cytosol] + Phosphate [cytosol] + Trehalose [cytosol]. Trehalose  transport via ABC system, encoded by ACQPZN_RS21325 and WP_091321024.1 and WP_091321026.1.
- Trithionate [extracellular space] -> Trithionate [periplasm]. Trithionate transport, no gene assigned.
- H+ [extracellular space] + Uracil [extracellular space] -> H+ [cytosol] + Uracil [cytosol]. Uracil transport in via proton symport, encoded by WP_091310565.1.
- H+ [extracellular space] + Urate [extracellular space] <-> H+ [cytosol] + Urate [cytosol]. Urate permease, no gene assigned.
- ATP [cytosol] + H2O [cytosol] + L-Valine [extracellular space] -> ADP [cytosol] + H+ [cytosol] + Phosphate [cytosol] + L-Valine [cytosol]. L-valine transport via ABC system, encoded by WP_091305665.1 and WP_091309901.1 and WP_091320612.1 and ACQPZN_RS22305 and WP_091320623.1.
- ATP [cytosol] + H2O [cytosol] + Xylotriose [extracellular space] -> ADP [cytosol] + H+ [cytosol] + Phosphate [cytosol] + Xylotriose [cytosol]. Xylotriose ABC transport, no gene assigned.
- ATP [cytosol] + H2O [cytosol] + D-Xylose [extracellular space] -> ADP [cytosol] + H+ [cytosol] + Phosphate [cytosol] + D-Xylose [cytosol]. D-xylose transport via ABC system, encoded by (WP_091307796.1 and WP_091307798.1 and WP_091321572.1) or (ACQPZN_RS21325 and WP_091321024.1 and WP_091321026.1).
- ATP [cytosol] + H2O [cytosol] + Xylan (4 backbone units, 1 glcur side chain) [extracellular space] -> ADP [cytosol] + H+ [cytosol] + Phosphate [cytosol] + Xylan (4 backbone units, 1 glcur side chain) [cytosol]. Oligo-xylan ABC transport, no gene assigned.
- ATP [cytosol] + H2O [cytosol] + Xylobiose [extracellular space] -> ADP [cytosol] + H+ [cytosol] + Phosphate [cytosol] + Xylobiose [cytosol]. Xylobiose ABC transport, no gene assigned.
- H+ [extracellular space] + D-Xylose [extracellular space] -> H+ [cytosol] + D-Xylose [cytosol]. D-xylose transport in via proton symport, encoded by WP_091312486.1.
- Cadmium [cytosol] + H+ [extracellular space] + Potassium [extracellular space] -> H+ [cytosol] + Potassium [cytosol] + Cadmium [extracellular space]. Cadminum transport out via antiport, encoded by WP_091322348.1.
- Potassium [cytosol] + Sodium [extracellular space] -> Sodium [cytosol] + Potassium [extracellular space]. NAKtr, encoded by WP_091315940.1.
- ATP [cytosol] + H2O [cytosol] + Potassium [extracellular space] -> ADP [cytosol] + H+ [cytosol] + Potassium [cytosol] + Phosphate [cytosol]. Potassium ABC transporter (EC 3.6.3.12), encoded by WP_091314701.1 and WP_091314705.1 and WP_091314708.1.
- Zinc [cytosol] + H+ [extracellular space] + Potassium [extracellular space] -> H+ [cytosol] + Potassium [cytosol] + Zinc [extracellular space]. Zinc transport out via antiport, encoded by WP_091322348.1.
- ATP [cytosol] + H2O [cytosol] + Cu2+ [extracellular space] -> ADP [cytosol] + Cu2+ [cytosol] + H+ [cytosol] + Phosphate [cytosol]. Copper transport via ABC system (EC 3.6.3.4), encoded by WP_091314790.1.
- ATP [cytosol] + Cu2+ [cytosol] + H2O [cytosol] -> ADP [cytosol] + H+ [cytosol] + Phosphate [cytosol] + Cu2+ [extracellular space]. Copper export via ATPase (EC 3.6.3.4), encoded by WP_091305555.1 or WP_091314790.1 or ACQPZN_RS02995 or WP_091321925.1.